Pyrimidine metabolism in Psychrobacter glaciei
Subsystem of Psychrobacter_glaciei_S33_bc28__testmultiplegenomes_RAST_fbamodel_SEED_model (TheMEMOLab/SalmonMicrobialGenomeAtlas_SMGA), a genome-scale metabolic model of Psychrobacter glaciei. It holds 35 reactions and 25 genes.
The model file names no subsystems; reactions are grouped by the subsystem or pathway that their identifiers have in BiGG, VMH, KEGG or MetaCyc, so a group may be only a fragment of its pathway.

1. ATP:CMP phosphotransferase, EC 2.7.4.14, 2.7.4.25
   ATP + CMP + H+ <-> ADP + CDP  (cytosol_0)
   Genes: Psychrobacter_glaciei_S33_bc28__testmultiplegenomes.RAST.CDS.927

2. 2'-Deoxycytidine diphosphate:oxidized-thioredoxin 2'-oxidoreductase, EC 1.17.4.1
   CDP + trdrd -> H2O + dCDP + trdox  (cytosol_0)
   Genes: Psychrobacter_glaciei_S33_bc28__testmultiplegenomes.RAST.CDS.641 or Psychrobacter_glaciei_S33_bc28__testmultiplegenomes.RAST.CDS.635

3. ATP dCDP phosphotransferase, EC 2.7.4.6
   ATP + dCDP <-> ADP + dCTP  (cytosol_0)
   Genes: Psychrobacter_glaciei_S33_bc28__testmultiplegenomes.RAST.CDS.2587

4. dCTP aminohydrolase, EC 3.5.4.13
   H2O + H+ + dCTP -> NH3 + dUTP  (cytosol_0)
   Genes: Psychrobacter_glaciei_S33_bc28__testmultiplegenomes.RAST.CDS.812

5. ATP dUDP phosphotransferase, EC 2.7.4.6
   ATP + dUDP <-> ADP + dUTP  (cytosol_0)
   Genes: Psychrobacter_glaciei_S33_bc28__testmultiplegenomes.RAST.CDS.2587

6. dUTP nucleotidohydrolase, EC 3.6.1.19, 3.6.1.23
   H2O + dUTP -> PPi + 2 H+ + dUMP  (cytosol_0)
   Genes: Psychrobacter_glaciei_S33_bc28__testmultiplegenomes.RAST.CDS.2503

7. ATP dUMP phosphotransferase, EC 2.7.4.4, 2.7.4.9
   ATP + H+ + dUMP <-> ADP + dUDP  (cytosol_0)
   Genes: Psychrobacter_glaciei_S33_bc28__testmultiplegenomes.RAST.CDS.1944

8. 2 Deoxyuridine 5 monophosphate phosphohydrolase, EC 3.1.3.5
   H2O + dUMP -> Phosphate + Deoxyuridine  (cytosol_0)
   Genes: Psychrobacter_glaciei_S33_bc28__testmultiplegenomes.RAST.CDS.2600 or Psychrobacter_glaciei_S33_bc28__testmultiplegenomes.RAST.CDS.2600 or Psychrobacter_glaciei_S33_bc28__testmultiplegenomes.RAST.CDS.1491 or Psychrobacter_glaciei_S33_bc28__testmultiplegenomes.RAST.CDS.1967

9. 5,10-Methylenetetrahydrofolate:dUMP C-methyltransferase, EC 2.1.1.45
   5-10-Methylenetetrahydrofolate + dUMP -> dTMP + Dihydrofolate  (cytosol_0)
   Genes: Psychrobacter_glaciei_S33_bc28__testmultiplegenomes.RAST.CDS.1555

10. Thymidylate 5'-phosphohydrolase, EC 3.1.3.35, 3.1.3.5
   H2O + dTMP -> Phosphate + Thymidine  (cytosol_0)
   Genes: Psychrobacter_glaciei_S33_bc28__testmultiplegenomes.RAST.CDS.1967 or Psychrobacter_glaciei_S33_bc28__testmultiplegenomes.RAST.CDS.1491 or Psychrobacter_glaciei_S33_bc28__testmultiplegenomes.RAST.CDS.2600

11. ATP:dTMP phosphotransferase, EC 2.7.4.12, 2.7.4.13, 2.7.4.9
   ATP + H+ + dTMP <-> ADP + dTDP  (cytosol_0)
   Genes: Psychrobacter_glaciei_S33_bc28__testmultiplegenomes.RAST.CDS.1944

12. ATP dTDP phosphotransferase, EC 2.7.4.6
   ATP + dTDP <-> ADP + TTP  (cytosol_0)
   Genes: Psychrobacter_glaciei_S33_bc28__testmultiplegenomes.RAST.CDS.2587

13. ATP dCMP phosphotransferase, EC 2.7.4.14, 2.7.4.25
   ATP + H+ + dCMP <-> ADP + dCDP  (cytosol_0)
   Genes: Psychrobacter_glaciei_S33_bc28__testmultiplegenomes.RAST.CDS.927

14. NADPH oxidized thioredoxin oxidoreductase, EC 1.6.4.5, 1.8.1.9
   NADPH + H+ + trdox <-> NADP + trdrd  (cytosol_0)
   Genes: Psychrobacter_glaciei_S33_bc28__testmultiplegenomes.RAST.CDS.2274

15. 2 Deoxyuridine 5 diphosphate oxidized thioredoxin 2 oxidoreductase, EC 1.17.4.1
   UDP + trdrd -> H2O + dUDP + trdox  (cytosol_0)
   Genes: Psychrobacter_glaciei_S33_bc28__testmultiplegenomes.RAST.CDS.641 or Psychrobacter_glaciei_S33_bc28__testmultiplegenomes.RAST.CDS.635

16. ATP CDP phosphotransferase, EC 2.7.4.6
   ATP + CDP <-> ADP + CTP  (cytosol_0)
   Genes: Psychrobacter_glaciei_S33_bc28__testmultiplegenomes.RAST.CDS.2587

17. CTP aminohydrolase, EC 3.5.4.13
   H2O + CTP + H+ -> NH3 + UTP  (cytosol_0)
   Genes: Psychrobacter_glaciei_S33_bc28__testmultiplegenomes.RAST.CDS.812

18. Uridine triphosphate pyrophosphohydrolase, EC 3.6.1.19, 3.6.1.8
   H2O + UTP -> PPi + 2 H+ + UMP  (cytosol_0)
   Genes: Psychrobacter_glaciei_S33_bc28__testmultiplegenomes.RAST.CDS.1902

19. Uridine 5'-monophosphate phosphohydrolase, EC 3.1.3.5
   H2O + UMP -> Phosphate + Uridine  (cytosol_0)
   Genes: Psychrobacter_glaciei_S33_bc28__testmultiplegenomes.RAST.CDS.1967 or Psychrobacter_glaciei_S33_bc28__testmultiplegenomes.RAST.CDS.1491 or Psychrobacter_glaciei_S33_bc28__testmultiplegenomes.RAST.CDS.2600

20. ATP UMP phosphotransferase, EC 2.7.4.14, 2.7.4.22, 2.7.4.4
   ATP + H+ + UMP <-> ADP + UDP  (cytosol_0)
   Genes: Psychrobacter_glaciei_S33_bc28__testmultiplegenomes.RAST.CDS.975

21. UTP L glutamine amido ligase ADP forming, EC 6.3.4.2
   H2O + ATP + L-Glutamine + UTP -> ADP + Phosphate + L-Glutamate + CTP + 2 H+  (cytosol_0)
   Genes: Psychrobacter_glaciei_S33_bc28__testmultiplegenomes.RAST.CDS.1062

22. CTP diphosphohydrolase diphosphate forming, EC 3.6.1.-, 3.6.1.65, 3.6.1.8
   H2O + CTP -> PPi + CMP + 2 H+  (cytosol_0)
   Genes: Psychrobacter_glaciei_S33_bc28__testmultiplegenomes.RAST.CDS.1902

23. UTP:ammonia ligase(ADP-forming), EC 6.3.4.2
   ATP + NH3 + UTP -> ADP + Phosphate + CTP + 2 H+  (cytosol_0)
   Genes: Psychrobacter_glaciei_S33_bc28__testmultiplegenomes.RAST.CDS.1062

24. ATP UDP phosphotransferase, EC 2.7.4.6
   ATP + UDP <-> ADP + UTP  (cytosol_0)
   Genes: Psychrobacter_glaciei_S33_bc28__testmultiplegenomes.RAST.CDS.2587

25. ATP 2 deoxy 5 hydroxymethylcytidine 5 diphosphate phosphotransferase, EC 2.7.4.6
   ATP + 2'-Deoxy-5-hydroxymethylcytidine-5'-diphosphate -> ADP + 2'-Deoxy-5-hydroxymethylcytidine-5'-triphosphate  (cytosol_0)
   Genes: Psychrobacter_glaciei_S33_bc28__testmultiplegenomes.RAST.CDS.2587

26. 2'-Deoxycytidine 5'-monophosphate phosphohydrolase, EC 3.1.3.-, 3.1.3.5
   H2O + dCMP -> Phosphate + Deoxycytidine  (cytosol_0)
   Genes: Psychrobacter_glaciei_S33_bc28__testmultiplegenomes.RAST.CDS.2600 or Psychrobacter_glaciei_S33_bc28__testmultiplegenomes.RAST.CDS.1491 or Psychrobacter_glaciei_S33_bc28__testmultiplegenomes.RAST.CDS.1967

27. Orotidine 5 phosphate diphosphate phospho alpha D ribosyl transferase, EC 2.4.2.10
   PRPP + Orotate -> PPi + H+ + Orotidylic acid  (cytosol_0)
   Genes: Psychrobacter_glaciei_S33_bc28__testmultiplegenomes.RAST.CDS.1241

28. orotidine 5 phosphate carboxy lyase UMP forming, EC 4.1.1.23
   H+ + Orotidylic acid -> CO2 + UMP  (cytosol_0)
   Genes: Psychrobacter_glaciei_S33_bc28__testmultiplegenomes.RAST.CDS.923

29. (S)-Dihydroorotate amidohydrolase, EC 3.5.2.3
   H2O + S-Dihydroorotate <-> H+ + N-Carbamoyl-L-aspartate  (cytosol_0)
   Genes: Psychrobacter_glaciei_S33_bc28__testmultiplegenomes.RAST.CDS.2456 or Psychrobacter_glaciei_S33_bc28__testmultiplegenomes.RAST.CDS.1051

30. Cytidine-5'-monophosphate phosphohydrolase, EC 3.1.3.5, 3.1.3.91
   H2O + CMP -> Phosphate + Cytidine  (cytosol_0)
   Genes: Psychrobacter_glaciei_S33_bc28__testmultiplegenomes.RAST.CDS.1967 or Psychrobacter_glaciei_S33_bc28__testmultiplegenomes.RAST.CDS.1491 or Psychrobacter_glaciei_S33_bc28__testmultiplegenomes.RAST.CDS.2600

31. UMP diphosphate phospho alpha D ribosyltransferase, EC 2.4.2.9
   Uracil + PRPP -> PPi + H+ + UMP  (cytosol_0)
   Genes: Psychrobacter_glaciei_S33_bc28__testmultiplegenomes.RAST.CDS.1498

32. P1 P4 bis5 uridyl tetraphosphate uridylohydrolase, EC 3.6.1.17
   H2O + UppppU -> UTP + H+ + UMP  (cytosol_0)
   Genes: Psychrobacter_glaciei_S33_bc28__testmultiplegenomes.RAST.CDS.555

33. hydrogen carbonate L glutamine amido ligase ADP forming carbamate phosphorylating, EC 6.3.5.5
   H2O + 2 ATP + L-Glutamine + H2CO3 -> 2 ADP + Phosphate + L-Glutamate + 2 H+ + Carbamoylphosphate  (cytosol_0)
   Genes: Psychrobacter_glaciei_S33_bc28__testmultiplegenomes.RAST.CDS.676 and Psychrobacter_glaciei_S33_bc28__testmultiplegenomes.RAST.CDS.675

34. Carbamoyl-phosphate:L-aspartate carbamoyltransferase, EC 2.1.3.2
   L-Aspartate + Carbamoylphosphate -> Phosphate + H+ + N-Carbamoyl-L-aspartate  (cytosol_0)
   Genes: Psychrobacter_glaciei_S33_bc28__testmultiplegenomes.RAST.CDS.2455

35. 3 hydroxypropionate NADP plus oxidoreductase, EC 1.1.1.-, 1.1.1.298
   NADP + Hydracrylic acid <-> NADPH + H+ + 3-Oxopropanoate  (cytosol_0)
   Genes: Psychrobacter_glaciei_S33_bc28__testmultiplegenomes.RAST.CDS.1499